Organism: Ananas comosus
Source: PineappleCyc enzyme list, placed on PMN pathways by enzyme name (computationally predicted pathway/genome database)

Reaction steps:
1. spermine + dioxygen + H2O => spermidine + 3-aminopropanal + hydrogen peroxide (EC 1.5.3.17, 1.5.3.16)
   enzyme: spermine oxidase, encoded by Aco012992, Aco011999, Aco016593, Aco005754, Aco009449, Aco014840, Aco002795, Aco026504, Aco020754
2. spermidine + dioxygen + H2O => putrescine + 3-aminopropanal + hydrogen peroxide (EC 1.5.3.17)
   enzyme: spermidine oxidase, encoded by Aco012992, Aco011999, Aco016593, Aco005754, Aco009449, Aco014840, Aco002795, Aco026504, Aco020754

Genes (9): Aco012992, Aco011999, Aco016593, Aco005754, Aco009449, Aco014840, Aco002795, Aco026504, Aco020754

This is the pathway spermine and spermidine degradation III

Identifier: PWY-6441
Synonyms: polyamine degradation III
Pathway class: Spermine and Spermidine Degradation
Evidence in the reference record: computational

Summary (from the reference record of this pathway):
General Background Polyamines are widespread in both prokaryotes and eukaryotes, with spermine, spermidine, and putrescine being the most abundant ones. Polyamines play important roles in cell growth and differentiation, in responses to abiotic stress such as potassium deficiency, osmotic shock, drought and salt stress, and in plant-pathogen interactions. In plants, polyamines can be degraded via two routes, the so-called terminal catabolic pathway and the back-conversion pathway. In both cases, H2O2 was produced as a by-product. In the terminal catabolic pathway, plant apoplastic polyamine oxidases (PAOs) oxidize spermine and spermidine to 1,3-diaminopropane, H2O2 and the corresponding aminoaldehydes. These compounds cannot be converted directly to other polyamines. Therefore, this route is referred to as the terminal catabolic pathway [PMID 16406305]. In the back-conversion pathway, polyamines are interconverted. The peroxisome-localized PAOs oxidize spermine to spermidine, and consequently oxidize spermidine to putrescine [PMID 18583528]. Putrescine can be further degraded by putrescine oxidase (see putrescine degradation IV). About This Pathway In the back-conversion pathway, unlike in mammals where acetyl-derivatives of spermine and spemidine are the best substrates of PAOs, the plant PAOs characterized so far act much better on spermine and/or spermidine than their acetyl-derivatives [PMID 18583528, 18703589, 16778015].
